phaeogem Chordaria linearis: gala-series glycosphingolipids biosynthesis
Organism: Chordaria linearis
4 reactions and 15 genes.

reaction | equation | compartment | EC | gene rule | PMID
N-acylsphingosine galactosyltransferase | a sphingosine ceramide + UDP-α-D-galactose => UDP + a β-D-galactosyl-N-acylsphingosine + H+ | cytosol | - | (C_linearis_contig134_2657_1) or (C_linearis_contig74_15021_1) | -
RXN-18301 | 3'-phosphoadenylyl-sulfate + a β-D-galactosyl-N-acylsphingosine => a galactosylceramide sulfate + adenosine 3',5'-bisphosphate + H+ | cytosol | - | (C_linearis_contig53_12240_1 and C_linearis_contig73_14947_1) or (C_linearis_contig73_14947_1) or (C_linearis_contig60_13249_1) or (C_linearis_contig21_5421_1) or (C_linearis_contig7_14337_1) or (C_linearis_contig21_5427_1) or (C_linearis_contig60_13249_1 and C_linearis_contig7_14337_1) or (C_linearis_contig53_12240_1) or (C_linearis_contig5_11578_1) or (C_linearis_contig93_16898_1) or (C_linearis_contig53_12238_1) or (C_linearis_contig5_11469_1) | -
RXN-18302 | UDP-α-D-galactose + a β-D-galactosyl-N-acylsphingosine => H+ + a digalactosylceramide + UDP | cytosol | - | (C_linearis_contig48_11211_1) or (C_linearis_contig41_10290_1) or (C_linearis_contig1_167_1) | -
3'-Phosphoadenylylsulfate:digalactosylceramide 3'-sulfotransferase | 3'-phosphoadenylyl-sulfate + a digalactosylceramide => a digalactosylceramide sulfate + adenosine 3',5'-bisphosphate + H+ | cytosol | - | (C_linearis_contig7_14337_1) or (C_linearis_contig21_5421_1) or (C_linearis_contig60_13249_1) or (C_linearis_contig21_5427_1) or (C_linearis_contig5_11578_1) or (C_linearis_contig53_12240_1) or (C_linearis_contig93_16898_1) or (C_linearis_contig73_14947_1) or (C_linearis_contig60_13249_1 and C_linearis_contig7_14337_1) or (C_linearis_contig53_12238_1) or (C_linearis_contig5_11469_1) or (C_linearis_contig53_12240_1 and C_linearis_contig73_14947_1) | -